UDP-alpha-D-xylose biosynthesis in Flavobacterium agri

Class: Nucleotide-sugar biosynthesis. Proteins placed by automatic annotation (unreviewed entries).

Other members. Genes: HZF10_04500 (A0A7Y8Y088)
